# Escherichia coli SD134209

Carbohydrate-active enzymes of this genome, by CAZy family (locus or protein name [GenBank protein]).
Taxonomy ID: 562
Lineage: cellular organisms; Bacteria; Pseudomonadati; Pseudomonadota; Gammaproteobacteria; Enterobacterales; Enterobacteriaceae; Escherichia
Glycoside Hydrolases (GH) in 56 proteins; GlycosylTransferases (GT) in 41 proteins; Carbohydrate Esterases (CE) in 5 proteins; Carbohydrate-Binding Modules (CBM) in 10 proteins

GH1
  DL800_12225 [AWS36540.1]
  DL800_21220 [AWS38104.1]
  DL800_20140 [AWS39873.1]
  DL800_26195 [AWS39001.1]
GH2
  DL800_03640 (LacZ) [AWS35037.1]
  DL800_11320 [AWS36397.1]
  DL800_22645 [AWS38358.1]
GH3
  DL800_16465 [AWS37261.1]
  DL800_08735 [AWS35933.1]
GH4
  DL800_10485 [AWS36247.1]
  DL800_28760 [AWS39432.1]
GH8
  DL800_25075 [AWS38797.1]
GH13
  DL800_09415 [AWS36053.1]
  DL800_25345 [AWS38845.1]
  DL800_29515 (TreC) [AWS39562.1]
GH23
  DL800_14595 [AWS36953.1]
  DL800_19230 [AWS37754.1]
  DL800_21640 [AWS38180.1]
  DL800_30240 [AWS39692.1]
GH23+CBM50+CBM50
  DL800_02710 [AWS34873.1]
GH24
  DL800_14130 [AWS36873.1]
  DL800_11665 [AWS36453.1]
  DL800_09020 [AWS35983.1]
  DL800_05940 (fragment) [AWS35444.1]
  DL800_07450 [AWS35716.1]
  DL800_13270 [AWS36721.1]
  DL800_05950 (fragment) [AWS35446.1]
  DL800_15050 [AWS37033.1]
  DL800_17095 [AWS37373.1]
  DL800_17910 [AWS37525.1]
  DL800_28200 [AWS39336.1]
GH25
  DL800_16310 [AWS37233.1]
GH31
  DL800_27060 [AWS39144.1]
  DL800_25820 [AWS38934.1]
GH32
  DL800_18225 [AWS37573.1]
GH37
  DL800_14575 (TreA) [AWS36949.1]
  DL800_25005 (TreF) [AWS38785.1]
GH38
  DL800_09785 [AWS36119.1]
  DL800_05705 [AWS35408.1]
GH63
  DL800_22665 [AWS38362.1]
GH73
  DL800_08605 (FlgJ) [AWS35907.1]
GH77
  DL800_24440 [AWS38677.1]
GH102
  DL800_20670 [AWS38010.1]
GH103
  DL800_20065 [AWS37895.1]
GH104
  DL800_15670 [AWS37122.1]
GH186
  DL800_08440 (MdoG) [AWS39757.1]
  DL800_12860 (MdoD) [AWS36646.1]
GHnc
  DL800_00685 [AWS34505.1]
  DL800_20920 [AWS38051.1]
  DL800_25340 [AWS38844.1]
  DL800_21890 (EtgA) [AWS38219.1]
  DL800_08685 [AWS35923.1]
GT1
  DL800_08150 [AWS35832.1]
GT2
  DL800_08445 [AWS35876.1]
  DL800_16100 [AWS37195.1]
  DL800_16080 [AWS37192.1]
  DL800_17290 [AWS37405.1]
  DL800_03725 [AWS35052.1]
  DL800_15995 [AWS37178.1]
  DL800_25085 (BcsA) [AWS38798.1]
  DL800_25620 [AWS38895.1]
GT2+GT25
  DL800_03005 [AWS34923.1]
GT4
  DL800_15990 [AWS37177.1]
  DL800_16040 [AWS37187.1]
  DL800_01535 [AWS34652.1]
  DL800_25685 [AWS38908.1]
  DL800_25660 [AWS38903.1]
GT5
  DL800_24515 [AWS38692.1]
GT8
  DL800_25675 [AWS38906.1]
  DL800_25665 [AWS38904.1]
GT9
  DL800_25650 [AWS38901.1]
  DL800_25690 [AWS38909.1]
  DL800_25645 [AWS38900.1]
GT19
  DL800_02560 [AWS34851.1]
GT20
  DL800_09575 [AWS36080.1]
GT26
  DL800_26605 [AWS39068.1]
GT28
  DL800_02075 (MurG) [AWS34758.1]
GT30
  DL800_25695 [AWS38910.1]
GT35
  DL800_24445 [AWS38678.1]
  DL800_24510 [AWS38691.1]
GT44
  DL800_28845 (Efa1) [AWS39446.1]
GT51
  DL800_19030 [AWS37717.1]
  DL800_02385 (MrcB) [AWS34818.1]
  DL800_23360 [AWS38484.1]
  DL800_24325 [AWS38657.1]
GT56
  DL800_26595 [AWS39066.1]
GT83
  DL800_17305 [AWS37407.1]
GT119
  DL800_05215 [AWS35321.1]
  DL800_02070 [AWS34757.1]
GT120
  DL800_26600 [AWS39067.1]
GT121
  DL800_25655 [AWS38902.1]
GTnc
  DL800_28860 (NleB) [AWS39448.1]
CE8
  DL800_05930 [AWS35442.1]
CE9
  DL800_05425 [AWS35355.1]
  DL800_22980 (NagA) [AWS38415.1]
CE11
  DL800_02105 (LpxC) [AWS34764.1]
CEnc
  DL800_29735 [AWS39941.1]
CBM34+GH13
  DL800_09835 [AWS36128.1]
  DL800_03945 [AWS35090.1]
CBM48+GH13
  DL800_24525 [AWS38694.1]
  DL800_24530 [AWS38695.1]
CBM50
  DL800_21030 [AWS38066.1]
  DL800_09775 [AWS36117.1]
  DL800_19890 [AWS37865.1]
  DL800_20305 [AWS37939.1]
CBM69
  DL800_09805 [AWS36123.1]